Organism: Acholeplasma laidlawii PG-8A. Proteins placed by automatic annotation (unreviewed entries).

Sub-pathway: NAD(+) from deamido-NAD(+) (L-Gln route)
Step 1 of 1: NAD(+) synthase (glutamine-hydrolyzing) (EC 6.3.5.1). Genes: nadE (ACL_0558, A9NFP6)
  deamido-NAD(+) + L-glutamine + ATP + H2O = L-glutamate + AMP + diphosphate + NAD(+) + H(+) [RHEA:24384]

Sub-pathway: nicotinate D-ribonucleotide from nicotinate
Step 1 of 1: nicotinate phosphoribosyltransferase (EC 6.3.4.21). Genes: pncB (ACL_0492, A9NFI0)
  5-phospho-alpha-D-ribose 1-diphosphate + nicotinate + ATP + H2O = nicotinate beta-D-ribonucleotide + ADP + phosphate + diphosphate [RHEA:36163]

Pathway: NAD(+) biosynthesis (cofactor biosynthesis) in Acholeplasma laidlawii PG-8A.
